One subsystem of Gut microbiome atlas model msp_1391, a genome-scale metabolic model of unclassified Phascolarctobacterium (metagenomic species pangenome msp_1391): 3 reactions.
The model file names no subsystems; reactions are grouped by the subsystem or pathway that their identifiers have in BiGG, VMH, KEGG or MetaCyc, so a group may be only a fragment of its pathway.

1. butyraldehyde:NAD+ oxidoreductase (CoA-acetylating), EC 1.2.1.10, 1.2.1.57
   NAD + CoA + Butanal → NADH + H+ + Butyryl-CoA  (cytosol)

2. rxn02768, EC 4.2.1.-
   H2O + Glutaconyl-1-CoA ⇌ 2-Hydroxyglutaryl-CoA  (cytosol)

3. (E)-Glutaconate CoA-transferase, EC 2.8.3.12
   Acetyl-CoA + 2-Hydroxyglutarate ⇌ Acetate + 2-Hydroxyglutaryl-CoA  (cytosol)

Subsystem: Butanoate metabolism